Organism: Mus musculus (translated from human by orthology)

Regulation collected from pathway and interaction resources:
- Binding partners, no direction known: Cep63 [HINT, HuRI, IntAct, Lit-BM-17, SPIKE; PMID 26297806, 17043677, 24613305, 26638075, 17145710]; Mapk14 [SPIKE; PMID 20936779]; Pcm1 [HINT, IntAct; PMID 26297806, 26496610, 26638075]; Ubqln4 [HPRD, SPIKE; PMID 16713569]

Target: Ccdc14
Identifier: Q8K2J4
Protein name: Coiled-coil domain-containing protein 14